MapMan bin: RNA biosynthesis > organelle machinery > RNA polymerase activities > plastid-encoded RNA polymerase (PEP) complex > regulatory co-factor components > component TAC16
Species: Schrenkiella parvula
Database: MapMan bin assignment (PLAZA 5.0)
Identifier: 15.6.1.2.3.6
Parent bin: RNA biosynthesis > organelle machinery > RNA polymerase activities > plastid-encoded RNA polymerase (PEP) complex > regulatory co-factor components

Genes assigned to this bin (1):
- Sp5g14930
